Adenosylcobalamin biosynthesis in Candidatus Borkfalkia ceftriaxoniphila

Class: Cofactor biosynthesis. Proteins placed by automatic annotation (unreviewed entries).

Sub-pathway: adenosylcobalamin from cob(II)yrinate a,c-diamide
Step 5 of 7: adenosylcobinamide-phosphate guanylyltransferase (EC 2.7.7.62); adenosylcobinamide kinase (EC 2.7.1.156). Genes: ESZ91_02745 (A0A4Q2KCT1)
  adenosylcob(III)inamide phosphate + GTP + H(+) = adenosylcob(III)inamide-GDP + diphosphate [RHEA:22712]
  adenosylcob(III)inamide + ATP = adenosylcob(III)inamide phosphate + ADP + H(+) [RHEA:15769]
  adenosylcob(III)inamide + GTP = adenosylcob(III)inamide phosphate + GDP + H(+) [RHEA:15765]
Step 7 of 7: adenosylcobinamide-GDP ribazoletransferase (EC 2.7.8.26). Genes: cobS (ESZ91_02740, A0A4Q2KDH6)
  alpha-ribazole + adenosylcob(III)inamide-GDP = adenosylcob(III)alamin + GMP + H(+) [RHEA:16049]
  alpha-ribazole 5'-phosphate + adenosylcob(III)inamide-GDP = adenosylcob(III)alamin 5'-phosphate + GMP + H(+) [RHEA:23560]

Not placed at a step:
Other members. Genes: cobD (ESZ91_02725, A0A4Q2K9I5), cobK (ESZ91_02755, A0A4Q2K9N0), cbiC (ESZ91_02760, A0A4Q2K9T8), ESZ91_02735 (A0A4Q2KBS0), cobQ (ESZ91_02715, A0A4V1QV39)
